Polypeptide chain elongation in Candidatus Nanopelagicus abundans

Class: Protein biosynthesis. Proteins placed by automatic annotation (unreviewed entries).

Other members. Genes: efp (B1sIIB91_02800, A0A249L470)
